Organism: Lolium perenne
Source: MapMan bin assignment (PLAZA 5.0)

Genes assigned to this bin (3):
- V3.Lp_chr2_0G6744
- V3.Lp_chr3_0G18110
- V3.Lp_chr3_0G18108

MapMan bin: Cellular respiration > oxidative phosphorylation > alternative NAD(P)H dehydrogenase activities > type-II NAD(P)H dehydrogenase activities > NAD(P)H dehydrogenase (NDA)
Identifier: 2.4.2.1.1
Parent bin: Cellular respiration > oxidative phosphorylation > alternative NAD(P)H dehydrogenase activities > type-II NAD(P)H dehydrogenase activities
